Carbon fixation in photosynthetic organisms - Runella slithyformis
KEGG pathway rsi00710
Organism: Runella slithyformis (Prokaryotes > Bacteria > Bacteroidota > Runella)
The steps and any description are KEGG's general ones. This genome's genes are matched to them by orthology.
Class: Metabolism > Energy metabolism

CAM (Crassulacean acid metabolism), dark (module M00168, complete in this genome):
1) Phosphoenolpyruvate + CO2 => Oxaloacetate. Orthophosphate + Oxaloacetate <=> H2O + Phosphoenolpyruvate + CO2 (R00345, EC 4.1.1.31). Catalysed by phosphoenolpyruvate carboxylase: Runsl_1765.
2) Oxaloacetate => (S)-Malate. (S)-Malate + NAD+ <=> Oxaloacetate + NADH + H+ (R00342, EC 1.1.1.37). Catalysed by malate dehydrogenase: Runsl_1624.

Reductive pentose phosphate cycle (Calvin cycle) (module M00165, partly present):
1) CO2 + D-Ribulose 1,5-bisphosphate => 3-Phospho-D-glycerate. Reaction R00024. No gene is listed for this step.
2) 3-Phospho-D-glycerate => 3-Phospho-D-glyceroyl phosphate. ATP + 3-Phospho-D-glycerate <=> ADP + 3-Phospho-D-glyceroyl phosphate (R01512, EC 2.7.2.3). Catalysed by phosphoglycerate kinase: Runsl_2288.
3) 3-Phospho-D-glyceroyl phosphate => D-Glyceraldehyde 3-phosphate. D-Glyceraldehyde 3-phosphate + Orthophosphate + NAD+ <=> 3-Phospho-D-glyceroyl phosphate + NADH + H+ (R01061, EC 1.2.1.12). Catalysed by glyceraldehyde 3-phosphate dehydrogenase (phosphorylating): Runsl_4576.
4) D-Glyceraldehyde 3-phosphate <=> Glycerone phosphate (R01015, EC 5.3.1.1). Catalysed by triosephosphate isomerase (TIM): Runsl_5553.
5) D-Glyceraldehyde 3-phosphate + Glycerone phosphate => D-Fructose 1,6-bisphosphate. D-Fructose 1,6-bisphosphate <=> Glycerone phosphate + D-Glyceraldehyde 3-phosphate (R01068, EC 4.1.2.13). Catalysed by fructose-bisphosphate aldolase, class II: Runsl_2592.
6) D-Fructose 1,6-bisphosphate => D-Fructose 6-phosphate. D-Fructose 1,6-bisphosphate + H2O <=> D-Fructose 6-phosphate + Orthophosphate (R00762, EC 3.1.3.11). Catalysed by fructose-1,6-bisphosphatase I: Runsl_5549.
7) D-Fructose 6-phosphate + D-Glyceraldehyde 3-phosphate <=> D-Erythrose 4-phosphate + D-Xylulose 5-phosphate (R01067, EC 2.2.1.1). Catalysed by transketolase: Runsl_3656, Runsl_3660, Runsl_3968, Runsl_3971.
8) D-Erythrose 4-phosphate + Glycerone phosphate => Sedoheptulose 1,7-bisphosphate. Sedoheptulose 1,7-bisphosphate <=> Glycerone phosphate + D-Erythrose 4-phosphate (R01829, EC 4.1.2.13). Catalysed by fructose-bisphosphate aldolase, class II: Runsl_2592.
9) From the product of step 7: D-Erythrose 4-phosphate + D-Fructose 6-phosphate => Sedoheptulose 7-phosphate + D-Glyceraldehyde 3-phosphate. Sedoheptulose 7-phosphate + D-Glyceraldehyde 3-phosphate <=> D-Erythrose 4-phosphate + D-Fructose 6-phosphate (R08575, EC 2.2.1.2). Catalysed by transaldolase: Runsl_0202, Runsl_1286.
10) From the product of step 8: Sedoheptulose 1,7-bisphosphate => Sedoheptulose 7-phosphate. Reaction R01845. No gene is listed for this step.
11) Sedoheptulose 7-phosphate + D-Glyceraldehyde 3-phosphate <=> D-Ribose 5-phosphate + D-Xylulose 5-phosphate (R01641, EC 2.2.1.1). Catalysed by transketolase: Runsl_3656, Runsl_3660, Runsl_3968, Runsl_3971.
12) D-Ribose 5-phosphate <=> D-Ribulose 5-phosphate (R01056, EC 5.3.1.6). Catalysed by ribose 5-phosphate isomerase B: Runsl_4861.
13) From the product of step 11: D-Xylulose 5-phosphate => D-Ribulose 5-phosphate. D-Ribulose 5-phosphate <=> D-Xylulose 5-phosphate (R01529, EC 5.1.3.1). Catalysed by ribulose-phosphate 3-epimerase: Runsl_4397.
14) D-Ribulose 5-phosphate => D-Ribulose 1,5-bisphosphate. Reaction R01523. No gene is listed for this step.

Further reactions:
* Oxaloacetate => Phosphoenolpyruvate. ATP + Oxaloacetate <=> ADP + Phosphoenolpyruvate + CO2 (R00341, EC 4.1.1.49). Catalysed by phosphoenolpyruvate carboxykinase (ATP): Runsl_5361.
* (S)-Malate <=> Pyruvate + CO2. (S)-Malate + NADP+ <=> Pyruvate + CO2 + NADPH + H+ (R00216, EC 1.1.1.40). Catalysed by malate dehydrogenase (oxaloacetate-decarboxylating)(NADP+): Runsl_4810.

Compounds on the reference map, across all species:
H2O; CO2; Pyruvate; Oxaloacetate; L-Alanine; L-Aspartate; Phosphoenolpyruvate; D-Fructose 6-phosphate; Glycerone phosphate; D-Ribose 5-phosphate; D-Glyceraldehyde 3-phosphate; (S)-Malate; 3-Phospho-D-glycerate; D-Ribulose 5-phosphate; D-Xylulose 5-phosphate; 3-Phospho-D-glyceroyl phosphate; D-Erythrose 4-phosphate; D-Fructose 1,6-bisphosphate; Sedoheptulose 1,7-bisphosphate; D-Ribulose 1,5-bisphosphate; Sedoheptulose 7-phosphate

Modules complete in this genome:
* CAM (Crassulacean acid metabolism), dark (M00168)

Related pathways:
* Glycolysis / Gluconeogenesis; Phenylalanine, tyrosine and tryptophan biosynthesis; Glyoxylate and dicarboxylate metabolism; Other carbon fixation pathways
